Receptor: Sell
Organism: Rattus norvegicus
Protein name: L-selectin

Ligands in cell-cell communication lists:
1. Cd34: listed by ConnectomeDB2025; inferred from the human pair; PMID 7692600, 8977216
2. Cfh: listed by ConnectomeDB2025; inferred from the human pair; PMID 10377245
3. Podxl (Podocalyxin): listed by ConnectomeDB2025; inferred from the human pair; PMID 22814396, 9625756
4. Podxl2: listed by ConnectomeDB2025; inferred from the human pair; PMID 12889478
5. Selplg: listed by ConnectomeDB2025; inferred from the human pair; PMID 10725346